# A6HH90
Organism: Rattus norvegicus (translated from human by orthology)
Evidence: text mining, prediction, high-throughput screens or automatic expansion of pathway diagrams; not curated as such by hand
Identifier: A6HH90

Text-mined or predicted regulation:
1. Transcription factors without a cited paper, each regulates transcription of A6HH90: A0A8I5ZMQ8 [PAZAR, ReMap, DoRothEA confidence B]; A6I0N3 [HOCOMOCO, ReMap, DoRothEA confidence C]; A6K4S7, Bcl6, Creb1, Ebf1, Nfyb, Nr2f1, Q6MG87, Smad1, Snai2, Thap1, Zbtb7a, Zfp263, Zfp658 [ReMap, DoRothEA confidence D]; Egr1 [HOCOMOCO, PAZAR, DoRothEA confidence C]; Ep300 [ENCODE-distal]; Esr1, Ets1, Fos, Hnf4a, Mitf, Runx1, Tal1, Tfap2c [PAZAR, DoRothEA confidence D]; Foxa1 [ARACNe-GTEx, PAZAR, DoRothEA confidence D]; Hnf4g, Kdm5b, Zeb1 [ARACNe-GTEx, ReMap, DoRothEA confidence C]; Nr2f6 [ARACNe-GTEx, JASPAR, ReMap, DoRothEA confidence B]